Organism: Solanum tuberosum
Source: MapMan bin assignment (Mercator4 v7, UniTato)

Genes assigned to this bin (1):
- Soltu.DM.03G034520

MapMan bin: Protein homeostasis > ubiquitin-proteasome system > ubiquitin-fold protein conjugation > CULLIN-based E3 ubiquitin ligase activities > CUL3-based E3 ubiquitin ligase complexes > BTB/POZ substrate adaptor component activities > substrate adaptor
Identifier: 19.2.2.12.4.2.26
Parent bin: Protein homeostasis > ubiquitin-proteasome system > ubiquitin-fold protein conjugation > CULLIN-based E3 ubiquitin ligase activities > CUL3-based E3 ubiquitin ligase complexes > BTB/POZ substrate adaptor component activities
